L-lysine biosynthesis via DAP pathway in Vreelandella arcis

Class: Amino-acid biosynthesis. Proteins placed by automatic annotation (unreviewed entries).

Sub-pathway: (S)-tetrahydrodipicolinate from L-aspartate
Step 1 of 4: aspartate kinase (EC 2.7.2.4). Genes: SAMN04487951_10711 (A0A1H0D8V6)
  L-aspartate + ATP = 4-phospho-L-aspartate + ADP [RHEA:23776]
Step 2 of 4: aspartate-semialdehyde dehydrogenase (EC 1.2.1.11). Genes: asd (SAMN04487951_109112, A0A1H0F4D3)
  L-aspartate 4-semialdehyde + phosphate + NADP(+) = 4-phospho-L-aspartate + NADPH + H(+) [RHEA:24284]
Step 3 of 4: 4-hydroxy-tetrahydrodipicolinate synthase (EC 4.3.3.7). Genes: dapA (SAMN04487951_108139, A0A1H0EG95)
  L-aspartate 4-semialdehyde + pyruvate = (2S,4S)-4-hydroxy-2,3,4,5-tetrahydrodipicolinate + H2O + H(+) [RHEA:34171]
Step 4 of 4: 4-hydroxy-tetrahydrodipicolinate reductase (EC 1.17.1.8). Genes: dapB (SAMN04487951_10448, A0A1H0ACL5)
  (S)-2,3,4,5-tetrahydrodipicolinate + NADP(+) + H2O = (2S,4S)-4-hydroxy-2,3,4,5-tetrahydrodipicolinate + NADPH + H(+) [RHEA:35331]
  (S)-2,3,4,5-tetrahydrodipicolinate + NAD(+) + H2O = (2S,4S)-4-hydroxy-2,3,4,5-tetrahydrodipicolinate + NADH + H(+) [RHEA:35323]

Sub-pathway: LL-2,6-diaminopimelate from (S)-tetrahydrodipicolinate (succinylase route)
Step 1 of 3: 2,3,4,5-tetrahydropyridine-2,6-dicarboxylate N-succinyltransferase (EC 2.3.1.117). Genes: dapD (SAMN04487951_105213, A0A1H0BUD3)
  (S)-2,3,4,5-tetrahydrodipicolinate + succinyl-CoA + H2O = (S)-2-succinylamino-6-oxoheptanedioate + CoA [RHEA:17325]
Step 3 of 3: succinyl-diaminopimelate desuccinylase (EC 3.5.1.18). Genes: dapE (SAMN04487951_105214, A0A1H0BUG0)
  N-succinyl-(2S,6S)-2,6-diaminopimelate + H2O = (2S,6S)-2,6-diaminopimelate + succinate [RHEA:22608]

Sub-pathway: DL-2,6-diaminopimelate from LL-2,6-diaminopimelate
Step 1 of 1: diaminopimelate epimerase (EC 5.1.1.7). Genes: dapF (SAMN04487951_101186, A0A1G9X9H7)
  (2S,6S)-2,6-diaminopimelate = meso-2,6-diaminopimelate [RHEA:15393]

Sub-pathway: L-lysine from DL-2,6-diaminopimelate
Step 1 of 1: diaminopimelate decarboxylase (EC 4.1.1.20). Genes: lysA (SAMN04487951_101185, A0A1G9X9D5)
  meso-2,6-diaminopimelate + H(+) = L-lysine + CO2 [RHEA:15101]
